Transferases: transferring alkyl or aryl groups, other than methyl groups (EC 2.5) in the metabolic network rhea_THEMA of Thermotoga maritima (strain ATCC 43589 / DSM 3109 / JCM 10099 / NBRC 100826 / MSB8)

- 3-phosphoshikimate 1-carboxyvinyltransferase: 3-phosphoshikimate + phosphoenolpyruvate <=> 5-O-(1-carboxyvinyl)-3-phosphoshikimate + phosphate [generic compartment 1]. Genes: TM_0345. EC 2.5.1.19
- thiamine phosphate synthase: 4-amino-2-methyl-5-(diphosphooxymethyl)pyrimidine + 2 H(+) + 2-(2-carboxy-4-methylthiazol-5-yl)ethyl phosphate <=> diphosphate + CO2 + thiamine phosphate [generic compartment 1]. Genes: TM_0790. EC 2.5.1.3
- O-acetylhomoserine aminocarboxypropyltransferase: L-homocysteine + acetate <=> hydrogen sulfide + O-acetyl-L-homoserine [generic compartment 1]. Genes: TM_0882. EC 2.5.1.49
- 6,7-dimethyl-8-ribityllumazine synthase: 6,7-dimethyl-8-(1-D-ribityl)lumazine + H(+) + phosphate + 2 H2O <=> 5-amino-6-(D-ribitylamino)uracil + (2S)-2-hydroxy-3-oxobutyl phosphate [generic compartment 1]. Genes: TM_1825. EC 2.5.1.78
- tRNA dimethylallyltransferase: adenosine(37) in tRNA + dimethylallyl diphosphate <=> N(6)-dimethylallyladenosine(37) in tRNA + diphosphate [generic compartment 1]. Genes: TM_0525. EC 2.5.1.75
- phosphatidylglycerol--prolipoprotein diacylglyceryl transferase: L-cysteinyl-[prolipoprotein] + a 1,2-diacyl-sn-glycero-3-phospho-(1'-sn-glycerol) <=> an S-1,2-diacyl-sn-glyceryl-L-cysteinyl-[prolipoprotein] + sn-glycerol 1-phosphate [generic compartment 1]. Genes: TM_0158. EC 2.5.1.145
- thiamine phosphate synthase: 4-amino-2-methyl-5-(diphosphooxymethyl)pyrimidine + H(+) + 4-methyl-5-(2-phosphooxyethyl)-thiazole <=> diphosphate + thiamine phosphate [generic compartment 1]. Genes: TM_0790. EC 2.5.1.3
- spermidine synthase: S-methyl-5'-thioadenosine + spermidine + H(+) <=> S-adenosyl 3-(methylsulfanyl)propylamine + putrescine [generic compartment 1]. Genes: TM_0654. EC 2.5.1.16
- quinolinate synthase: iminosuccinate + dihydroxyacetone phosphate <=> H(+) + quinolinate + phosphate + 2 H2O [generic compartment 1]. Genes: TM_1644. EC 2.5.1.72
- thiamine phosphate synthase: 4-amino-2-methyl-5-(diphosphooxymethyl)pyrimidine + 2-[(2R,5Z)-2-carboxy-4-methylthiazol-5(2H)-ylidene]ethyl phosphate + 2 H(+) <=> diphosphate + CO2 + thiamine phosphate [generic compartment 1]. Genes: TM_0790. EC 2.5.1.3
- UDP-N-acetylglucosamine 1-carboxyvinyltransferase: UDP-N-acetyl-alpha-D-glucosamine + phosphoenolpyruvate <=> UDP-N-acetyl-3-O-(1-carboxyvinyl)-alpha-D-glucosamine + phosphate [generic compartment 1]. Genes: TM_0108. EC 2.5.1.7
- methionine adenosyltransferase: diphosphate + S-adenosyl-L-methionine + phosphate <=> ATP + L-methionine + H2O [generic compartment 1]. Genes: TM_1658. EC 2.5.1.6
- 3-deoxy-7-phosphoheptulonate synthase: 7-phospho-2-dehydro-3-deoxy-D-arabino-heptonate + phosphate <=> D-erythrose 4-phosphate + phosphoenolpyruvate + H2O [generic compartment 1]. Genes: TM_0343. EC 2.5.1.54
